Pentose and glucuronate interconversion in Actinoplanes xinjiangensis

Class: Carbohydrate metabolism. Proteins placed by automatic annotation (unreviewed entries).

Member: glucuronate isomerase (EC 5.3.1.12). Genes: uxaC (BC793_101527, A0A316FVA5)
  aldehydo-D-galacturonate = keto-D-tagaturonate [RHEA:27702]
  D-glucuronate = D-fructuronate [RHEA:13049]
